Glycerophospholipid metabolism in unclassified Alistipes (metagenomic species pangenome msp_0951)
Subsystem of Gut microbiome atlas model msp_0951, a genome-scale metabolic model of unclassified Alistipes (metagenomic species pangenome msp_0951). It holds 10 reactions.
The model file names no subsystems; reactions are grouped by the subsystem or pathway that their identifiers have in BiGG, VMH, KEGG or MetaCyc, so a group may be only a fragment of its pathway.

reaction | equation | compartment | EC | gene rule | PMID
rxn00758: sn-Glycero-3-phosphocholine glycerophosphohydrolase | H2O + Glycerophosphocholine → Glycerol-3-phosphate + Choline | cytosol | 3.1.4.2, 3.1.4.46 | - | -
rxn00616: sn-Glycerol-3-phosphate:(acceptor) 2-oxidoreductase | FAD + Glycerol-3-phosphate ⇌ Glycerone-phosphate + FADH2 | cytosol | 1.1.99.5 | - | -
rxn00611: sn-Glycerol-3-phosphate:NAD+ 2-oxidoreductase | NADH + H+ + Glycerone-phosphate → NAD + Glycerol-3-phosphate | cytosol | 1.1.1.8, 1.1.1.94, 1.1.1.261 | - | -
rxn00612: sn-Glycerol-3-phosphate:NADP+ 2-oxidoreductase | NADPH + H+ + Glycerone-phosphate → NADP + Glycerol-3-phosphate | cytosol | 1.1.1.261, 1.1.1.94 | - | -
rxn01073: sn-Glycero-3-phosphoethanolamine glycerophosphohydrolase | H2O + Glycerophosphoethanolamine → Glycerol-3-phosphate + Aminoethanol | cytosol | 3.1.4.2, 3.1.4.46 | - | -
rxn06090: Phsophatidyl-L-serine carboxy-lyase | H+ + ps_BS → CO2 + Phosphatidylethanolamine | cytosol | 4.1.1.65 | - | -
rxn06089: Phosphatidylethanolamine 1-acylhydrolase | H2O + Phosphatidylethanolamine → Carboxylic acid + H+ + L-1-Lysophosphatidylethanolamine | cytosol | 3.1.1.32 | - | -
rxn07267: cardiolipin synthase | 2 Phosphatidylglycerol ⇌ Glycerol + Cardiolipin | cytosol | 2.7.8.- | - | -
rxn06041: CDPdiacylglycerol phosphatidylhydrolase | H2O + CDP-diacylglycerol → CMP + 1,2-diacyl-sn-glycerol 3-phosphate | cytosol | 3.6.1.26 | - | -
rxn06043: CTP:phosphatidate cytidyltransferase | CTP + 1,2-diacyl-sn-glycerol 3-phosphate ⇌ PPi + CDP-diacylglycerol | cytosol | 2.7.7.41 | - | -